MapMan bin: RNA biosynthesis > RNA polymerase III-dependent transcription > TFIIIe transcription factor complex > component NRPC13/RPC82
Species: Oryza sativa Japonica Group
Database: MapMan bin assignment (MapMan store resource 541)
Identifier: 15.4.5.1
Parent bin: RNA biosynthesis > RNA polymerase III-dependent transcription > TFIIIe transcription factor complex

Genes assigned to this bin (1):
- LOC4325277 (uncharacterized LOC4325277)
